Organism: Fragaria vesca
Source: PlantRegMap
Method: promoter scan with the factor's binding motif, no further support

Genes with the motif in their promoter (388):
gene16816-v1.0-hybrid, gene23616-v1.0-hybrid, gene34065-v1.0-hybrid, gene00096-v1.0-hybrid, gene26612-v1.0-hybrid, gene04232-v1.0-hybrid, gene21473-v1.0-hybrid, gene30688-v1.0-hybrid, gene26970-v1.0-hybrid, gene10424-v1.0-hybrid, gene22008-v1.0-hybrid, gene05301-v1.0-hybrid, gene13520-v1.0-hybrid, gene24123-v1.0-hybrid, gene11307-v1.0-hybrid, gene03315-v1.0-hybrid, gene20708-v1.0-hybrid, gene23783-v1.0-hybrid, gene22964-v1.0-hybrid, gene27349-v1.0-hybrid, gene34766-v1.0-hybrid, gene13243-v1.0-hybrid, gene31906-v1.0-hybrid, gene03104-v1.0-hybrid, gene10957-v1.0-hybrid,
gene35216-v1.0-hybrid, gene14652-v1.0-hybrid, gene17613-v1.0-hybrid, gene16483-v1.0-hybrid, gene26007-v1.0-hybrid, gene15039-v1.0-hybrid, gene21771-v1.0-hybrid, gene22712-v1.0-hybrid, gene34968-v1.0-hybrid, gene14986-v1.0-hybrid, gene06775-v1.0-hybrid, gene16486-v1.0-hybrid, gene34974-v1.0-hybrid, gene27463-v1.0-hybrid, gene34370-v1.0-hybrid, gene17316-v1.0-hybrid, gene11223-v1.0-hybrid, gene00269-v1.0-hybrid, gene34837-v1.0-hybrid, gene07707-v1.0-hybrid, gene04266-v1.0-hybrid, gene26908-v1.0-hybrid, gene00639-v1.0-hybrid, gene31238-v1.0-hybrid, gene10809-v1.0-hybrid,
gene26671-v1.0-hybrid, gene31961-v1.0-hybrid, gene15018-v1.0-hybrid, gene05230-v1.0-hybrid, gene26787-v1.0-hybrid, gene25534-v1.0-hybrid, gene07777-v1.0-hybrid, gene01850-v1.0-hybrid, gene03786-v1.0-hybrid, gene23232-v1.0-hybrid, gene11706-v1.0-hybrid, gene28824-v1.0-hybrid, gene16915-v1.0-hybrid, gene13937-v1.0-hybrid, gene22725-v1.0-hybrid, gene30715-v1.0-hybrid, gene33983-v1.0-hybrid, gene10317-v1.0-hybrid, gene08228-v1.0-hybrid, gene06506-v1.0-hybrid, gene17054-v1.0-hybrid, gene16460-v1.0-hybrid, gene06372-v1.0-hybrid, gene02689-v1.0-hybrid, gene11165-v1.0-hybrid,
gene20139-v1.0-hybrid, gene25477-v1.0-hybrid, gene13408-v1.0-hybrid, gene32441-v1.0-hybrid, gene26660-v1.0-hybrid, gene17065-v1.0-hybrid, gene21872-v1.0-hybrid, gene33833-v1.0-hybrid, gene34143-v1.0-hybrid, gene27980-v1.0-hybrid, gene15335-v1.0-hybrid, gene35006-v1.0-hybrid, gene14252-v1.0-hybrid, gene25950-v1.0-hybrid, gene21091-v1.0-hybrid, gene11532-v1.0-hybrid, gene16590-v1.0-hybrid, gene29155-v1.0-hybrid, gene29058-v1.0-hybrid, gene21194-v1.0-hybrid, gene11796-v1.0-hybrid, gene05569-v1.0-hybrid, gene27895-v1.0-hybrid, gene07431-v1.0-hybrid, gene15489-v1.0-hybrid,
gene27294-v1.0-hybrid, gene13519-v1.0-hybrid, gene34705-v1.0-hybrid, gene01529-v1.0-hybrid, gene02725-v1.0-hybrid, gene26212-v1.0-hybrid, gene31927-v1.0-hybrid, gene04849-v1.0-hybrid, gene17060-v1.0-hybrid, gene29673-v1.0-hybrid, gene22396-v1.0-hybrid, gene23592-v1.0-hybrid, gene25118-v1.0-hybrid, gene12523-v1.0-hybrid, gene19399-v1.0-hybrid, gene17469-v1.0-hybrid, gene20644-v1.0-hybrid, gene16206-v1.0-hybrid, gene05843-v1.0-hybrid, gene25733-v1.0-hybrid, gene19061-v1.0-hybrid, gene06552-v1.0-hybrid, gene10143-v1.0-hybrid, gene33828-v1.0-hybrid, gene19094-v1.0-hybrid,
gene21841-v1.0-hybrid, gene31755-v1.0-hybrid, gene18533-v1.0-hybrid, gene27652-v1.0-hybrid, gene16203-v1.0-hybrid, gene05880-v1.0-hybrid, gene12882-v1.0-hybrid, gene19073-v1.0-hybrid, gene31109-v1.0-hybrid, gene06866-v1.0-hybrid, gene22843-v1.0-hybrid, gene00255-v1.0-hybrid, gene02480-v1.0-hybrid, gene08180-v1.0-hybrid, gene26583-v1.0-hybrid, gene32147-v1.0-hybrid, gene03647-v1.0-hybrid, gene12522-v1.0-hybrid, gene13410-v1.0-hybrid, gene10391-v1.0-hybrid, gene18943-v1.0-hybrid, gene26092-v1.0-hybrid, gene27486-v1.0-hybrid, gene16212-v1.0-hybrid, gene01996-v1.0-hybrid,
gene01777-v1.0-hybrid, gene29587-v1.0-hybrid, gene23331-v1.0-hybrid, gene06591-v1.0-hybrid, gene22486-v1.0-hybrid, gene30300-v1.0-hybrid, gene09522-v1.0-hybrid, gene20369-v1.0-hybrid, gene34941-v1.0-hybrid, gene19701-v1.0-hybrid, gene25332-v1.0-hybrid, gene16301-v1.0-hybrid, gene10666-v1.0-hybrid, gene09395-v1.0-hybrid, gene06389-v1.0-hybrid, gene01748-v1.0-hybrid, gene31928-v1.0-hybrid, gene22726-v1.0-hybrid, gene21260-v1.0-hybrid, gene15695-v1.0-hybrid, gene20640-v1.0-hybrid, gene09762-v1.0-hybrid, gene30671-v1.0-hybrid, gene21006-v1.0-hybrid, gene30588-v1.0-hybrid,
gene02679-v1.0-hybrid, gene24200-v1.0-hybrid, gene34157-v1.0-hybrid, gene18546-v1.0-hybrid, gene10148-v1.0-hybrid, gene16635-v1.0-hybrid, gene17504-v1.0-hybrid, gene15453-v1.0-hybrid, gene00317-v1.0-hybrid, gene26659-v1.0-hybrid, gene05483-v1.0-hybrid, gene32547-v1.0-hybrid, gene33995-v1.0-hybrid, gene28985-v1.0-hybrid, gene15285-v1.0-hybrid, gene21195-v1.0-hybrid, gene26780-v1.0-hybrid, gene26672-v1.0-hybrid, gene10565-v1.0-hybrid, gene31229-v1.0-hybrid, gene11741-v1.0-hybrid, gene13938-v1.0-hybrid, gene30861-v1.0-hybrid, gene05896-v1.0-hybrid, gene11557-v1.0-hybrid,
gene03871-v1.0-hybrid, gene20255-v1.0-hybrid, gene18030-v1.0-hybrid, gene02412-v1.0-hybrid, gene11273-v1.0-hybrid, gene10188-v1.0-hybrid, gene13024-v1.0-hybrid, gene02194-v1.0-hybrid, gene22688-v1.0-hybrid, gene27342-v1.0-hybrid, gene18309-v1.0-hybrid, gene16522-v1.0-hybrid, gene12122-v1.0-hybrid, gene05358-v1.0-hybrid, gene12963-v1.0-hybrid, gene14091-v1.0-hybrid, gene03612-v1.0-hybrid, gene09463-v1.0-hybrid, gene19211-v1.0-hybrid, gene12977-v1.0-hybrid, gene31253-v1.0-hybrid, gene28318-v1.0-hybrid, gene03754-v1.0-hybrid, gene20132-v1.0-hybrid, gene09873-v1.0-hybrid,
gene05091-v1.0-hybrid, gene06171-v1.0-hybrid, gene24151-v1.0-hybrid, gene33418-v1.0-hybrid, gene16038-v1.0-hybrid, gene30332-v1.0-hybrid, gene16484-v1.0-hybrid, gene05382-v1.0-hybrid, gene09592-v1.0-hybrid, gene24326-v1.0-hybrid, gene13689-v1.0-hybrid, gene03652-v1.0-hybrid, gene09413-v1.0-hybrid, gene31327-v1.0-hybrid, gene15435-v1.0-hybrid, gene18917-v1.0-hybrid, gene35004-v1.0-hybrid, gene16886-v1.0-hybrid, gene06772-v1.0-hybrid, gene27730-v1.0-hybrid, gene17798-v1.0-hybrid, gene27339-v1.0-hybrid, gene14922-v1.0-hybrid, gene19184-v1.0-hybrid, gene22363-v1.0-hybrid,
gene06553-v1.0-hybrid, gene10738-v1.0-hybrid, gene19966-v1.0-hybrid, gene23855-v1.0-hybrid, gene20063-v1.0-hybrid, gene30919-v1.0-hybrid, gene19670-v1.0-hybrid, gene26365-v1.0-hybrid, gene17703-v1.0-hybrid, gene02242-v1.0-hybrid, gene09853-v1.0-hybrid, gene32272-v1.0-hybrid, gene01789-v1.0-hybrid, gene18445-v1.0-hybrid, gene29015-v1.0-hybrid, gene05269-v1.0-hybrid, gene31705-v1.0-hybrid, gene16521-v1.0-hybrid, gene13011-v1.0-hybrid, gene12123-v1.0-hybrid, gene31156-v1.0-hybrid, gene11820-v1.0-hybrid, gene03337-v1.0-hybrid, gene06292-v1.0-hybrid, gene09339-v1.0-hybrid,
gene22890-v1.0-hybrid, gene32666-v1.0-hybrid, gene26906-v1.0-hybrid, gene21487-v1.0-hybrid, gene05564-v1.0-hybrid, gene06819-v1.0-hybrid, gene30018-v1.0-hybrid, gene13669-v1.0-hybrid, gene29657-v1.0-hybrid, gene08304-v1.0-hybrid, gene14923-v1.0-hybrid, gene15660-v1.0-hybrid, gene10208-v1.0-hybrid, gene21594-v1.0-hybrid, gene11647-v1.0-hybrid, gene07753-v1.0-hybrid, gene25794-v1.0-hybrid, gene21943-v1.0-hybrid, gene31643-v1.0-hybrid, gene12248-v1.0-hybrid, gene34437-v1.0-hybrid, gene21272-v1.0-hybrid, gene03852-v1.0-hybrid, gene03211-v1.0-hybrid, gene31649-v1.0-hybrid,
gene09171-v1.0-hybrid, gene22372-v1.0-hybrid, gene12739-v1.0-hybrid, gene00624-v1.0-hybrid, gene09461-v1.0-hybrid, gene06743-v1.0-hybrid, gene10168-v1.0-hybrid, gene06388-v1.0-hybrid, gene12955-v1.0-hybrid, gene17811-v1.0-hybrid, gene08003-v1.0-hybrid, gene28819-v1.0-hybrid, gene15701-v1.0-hybrid, gene06914-v1.0-hybrid, gene07677-v1.0-hybrid, gene19194-v1.0-hybrid, gene29400-v1.0-hybrid, gene02090-v1.0-hybrid, gene19074-v1.0-hybrid, gene16039-v1.0-hybrid, gene05060-v1.0-hybrid, gene27654-v1.0-hybrid, gene14093-v1.0-hybrid, gene25404-v1.0-hybrid, gene00097-v1.0-hybrid,
gene15166-v1.0-hybrid, gene20142-v1.0-hybrid, gene20133-v1.0-hybrid, gene27512-v1.0-hybrid, gene19069-v1.0-hybrid, gene34610-v1.0-hybrid, gene03170-v1.0-hybrid, gene30918-v1.0-hybrid, gene26076-v1.0-hybrid, gene15917-v1.0-hybrid, gene02475-v1.0-hybrid, gene28288-v1.0-hybrid, gene01658-v1.0-hybrid, gene26910-v1.0-hybrid, gene24387-v1.0-hybrid, gene20186-v1.0-hybrid, gene08616-v1.0-hybrid, gene17478-v1.0-hybrid, gene27729-v1.0-hybrid, gene21759-v1.0-hybrid, gene05783-v1.0-hybrid, gene03958-v1.0-hybrid, gene07526-v1.0-hybrid, gene15021-v1.0-hybrid, gene31308-v1.0-hybrid,
gene08041-v1.0-hybrid, gene29125-v1.0-hybrid, gene21716-v1.0-hybrid, gene32027-v1.0-hybrid, gene13446-v1.0-hybrid, gene05563-v1.0-hybrid, gene18057-v1.0-hybrid, gene12388-v1.0-hybrid, gene22255-v1.0-hybrid, gene25672-v1.0-hybrid, gene21320-v1.0-hybrid, gene25159-v1.0-hybrid, gene29463-v1.0-hybrid, gene23856-v1.0-hybrid, gene21274-v1.0-hybrid, gene11705-v1.0-hybrid, gene11348-v1.0-hybrid, gene34916-v1.0-hybrid, gene25386-v1.0-hybrid, gene23662-v1.0-hybrid, gene32236-v1.0-hybrid, gene25333-v1.0-hybrid, gene27749-v1.0-hybrid, gene29560-v1.0-hybrid, gene22966-v1.0-hybrid,
gene22856-v1.0-hybrid, gene27038-v1.0-hybrid, gene08171-v1.0-hybrid, gene05429-v1.0-hybrid, gene25211-v1.0-hybrid, gene10707-v1.0-hybrid, gene06036-v1.0-hybrid, gene19426-v1.0-hybrid, gene25119-v1.0-hybrid, gene14355-v1.0-hybrid, gene29154-v1.0-hybrid, gene13650-v1.0-hybrid, gene13929-v1.0-hybrid

Regulon: gene26214-v1.0-hybrid targets
